Carbon fixation pathways in prokaryotes - Spiroplasma melliferum
KEGG pathway smei00720
Organism: Spiroplasma melliferum (Prokaryotes > Bacteria > Mycoplasmatota > Spiroplasma)
The steps and any description are KEGG's general ones. This genome's genes are matched to them by orthology.
Only part of this genome's gene assignments is listed here.
Class: Metabolism > Energy metabolism

[Reactions]
- Acetyl-CoA <=> Acetyl phosphate. Acetyl-CoA + Orthophosphate <=> CoA + Acetyl phosphate (R00230, EC 2.3.1.8). Catalysed by phosphate acetyltransferase: SRED_002740.

[Modules complete in this genome]
- Phosphate acetyltransferase-acetate kinase pathway, acetyl-CoA => acetate (M00579)
